L-kynurenine degradation in Steccherinum ochraceum

Class: Amino-acid degradation. Proteins placed by automatic annotation (unreviewed entries).

Sub-pathway: L-alanine and anthranilate from L-kynurenine
Step 1 of 1: kynureninase (EC 3.7.1.3). Genes: BNA5 (EIP91_006508, A0A4R0RMC5)
  3-hydroxy-L-kynurenine + H2O = 3-hydroxyanthranilate + L-alanine + H(+) [RHEA:25143]
  L-kynurenine + H2O = anthranilate + L-alanine + H(+) [RHEA:16813]
